Organism: Fenollaria massiliensis C0061C2, genome GCF_023347705.1 (Clostridia); 7 of 16 orthologous groups of one pathway present.

- RpoA, DNA-directed RNA polymerase, alpha subunit/40 kD subunit (COG0202): M1R53_RS01155 (WP_249242782.1, 317 aa)
- RpoB, DNA-directed RNA polymerase, beta subunit/140 kD subunit (COG0085): M1R53_RS06540 (WP_249242437.1, 1280 aa)
- RpoC, DNA-directed RNA polymerase, beta' subunit/160 kD subunit (COG0086): M1R53_RS06535 (WP_249242436.1, 1239 aa)
- RpoD, DNA-directed RNA polymerase, sigma subunit (sigma70/sigma32) (COG0568): M1R53_RS03660 (WP_249243108.1, 417 aa)
- RpoE, DNA-directed RNA polymerase specialized sigma subunit, sigma24 family (COG1595): M1R53_RS07470 (WP_249242594.1, 165 aa)
- RpoZ, DNA-directed RNA polymerase, subunit K/omega (COG1758): M1R53_RS03020 (WP_019214659.1, 61 aa)
- FliA, DNA-directed RNA polymerase specialized sigma subunit (COG1191): M1R53_RS00045 (WP_070600680.1, 252 aa)
Not found in this genome: RpoE (COG3343), RpoEps (COG5503), RpoF (COG1460), RpoN (COG1508), RPB5 (COG2012), RPB7 (COG1095), RPB9 (COG1594), RPB11 (COG1761), RPC10 (COG1996)

Pathway or system: RNA polymerase.
